Target: Fbxw16
Organism: Mus musculus (translated from human by orthology)
Identifier: Q497Z0

Regulation collected from pathway and interaction resources:
- Ar (Androgen receptor) regulates transcription of Fbxw16 [HTRIdb; PMID 20610535]